CHCHD10: predicted functional interactions
Reactome functional interaction network. Organism: Homo sapiens.

CHCHD10 has a predicted functional interaction (classifier score) with COX6A1 (0.91), COX6C (0.91), COX7A2 (0.89), NDUFS6 (0.91).